# RNA biosynthesis > RNA polymerase III-dependent transcription > TFIIIf transcription factor heterodimer > large subunit

Organism: Brassica napus
Source: MapMan bin assignment (PLAZA 5.0)

Genes assigned to this bin (4):
A01p16450, A10p27890, C01p20600, C09p67990

Identifier: 15.4.6.2
Parent bin: RNA biosynthesis > RNA polymerase III-dependent transcription > TFIIIf transcription factor heterodimer
